Organism: Rattus norvegicus (translated from human by orthology)
Evidence: text mining, prediction, high-throughput screens or automatic expansion of pathway diagrams; not curated as such by hand

Text-mined or predicted regulation:
Transcription factors without a cited paper, each regulates transcription of [this gene product]: A0A8I5ZMQ8, Mitf [PAZAR, DoRothEA confidence D]; A6KC47, Ets1 [ARACNe-GTEx, PAZAR, DoRothEA confidence D]

Target: Rit1
Identifier: A0A8I6ABM0